A KEGG organism pathway
Organism: Streptomyces tanashiensis (Prokaryotes > Bacteria > Actinomycetota > Streptomyces)
Genes are placed on KEGG's reference pathway by orthology. The organism may not use every step.

Genes
nth (LDH80_21810): endonuclease III [K10773; EC 3.2.2.-, 4.2.99.18]
ung (LDH80_32985): uracil-DNA glycosylase [K03648; EC 3.2.2.27]
LDH80_33755: uracil-DNA glycosylase [K03648; EC 3.2.2.27]
LDH80_22485: A/G-specific adenine glycosylase [K03575; EC 3.2.2.31]
LDH80_30355: DNA-3-methyladenine glycosylase [K03652; EC 3.2.2.21]
LDH80_06400: zf-TFIIB domain-containing protein [K10563; EC 3.2.2.23, 4.2.99.18]
mutM (LDH80_12355): bifunctional DNA-formamidopyrimidine glycosylase/DNA-(apurinic or apyrimidinic site) lyase [K10563; EC 3.2.2.23, 4.2.99.18]
LDH80_26140: Fpg/Nei family DNA glycosylase [K05522; EC 3.2.2.-, 4.2.99.18]
LDH80_11645: DNA glycosylase [K05522; EC 3.2.2.-, 4.2.99.18]
LDH80_08600: helix-turn-helix domain-containing protein [K13529; EC 3.2.2.21]
LDH80_09525: helix-turn-helix domain-containing protein [K13529; EC 3.2.2.21]
LDH80_14555: DNA-3-methyladenine glycosylase I [K01246; EC 3.2.2.20]
mug (LDH80_33230): G/U mismatch-specific DNA glycosylase [K03649; EC 3.2.2.28]
xth (LDH80_23440): exodeoxyribonuclease III [K01142; EC 3.1.11.2]
xth (LDH80_08730): exodeoxyribonuclease III [K01142; EC 3.1.11.2]
LDH80_28685: deoxyribonuclease IV [K01151; EC 3.1.21.2]
polA (LDH80_29330): DNA polymerase I [K02335; EC 2.7.7.7]
ligA (LDH80_12830): NAD-dependent DNA ligase LigA [K01972; EC 6.5.1.2]

Name of this pathway: Base excision repair - Streptomyces tanashiensis
KEGG pathway staa03410
Class: Genetic Information Processing > Replication and repair
